Organism: Propionispora hippei DSM 15287. Proteins placed by automatic annotation (unreviewed entries).

Sub-pathway: UDP-N-acetyl-alpha-D-glucosamine from N-acetyl-alpha-D-glucosamine 1-phosphate
Step 1 of 1: UDP-N-acetylglucosamine diphosphorylase (EC 2.7.7.23); glucosamine-1-phosphate N-acetyltransferase (EC 2.3.1.157). Genes: glmU (SAMN02745170_00465, A0A1M6BNW0)
  N-acetyl-alpha-D-glucosamine 1-phosphate + UTP + H(+) = UDP-N-acetyl-alpha-D-glucosamine + diphosphate [RHEA:13509]
  alpha-D-glucosamine 1-phosphate + acetyl-CoA = N-acetyl-alpha-D-glucosamine 1-phosphate + CoA + H(+) [RHEA:13725]

Pathway: UDP-N-acetyl-alpha-D-glucosamine biosynthesis (nucleotide-sugar biosynthesis) in Propionispora hippei DSM 15287.
